Organism: Zea mays M37W
Source: MaizeGDB_E2P2_M37W E2P2 pathway table (computationally predicted pathway/genome database)

Reactions in order:
1. S-adenosyl-L-methionine + anthranilate => H+ + S-adenosyl-L-homocysteine + N-methylanthranilate (EC 2.1.1.111)
   enzyme: anthranilate N-methyltransferase, encoded by Zm00032ab031370, Zm00032ab422380
2. UDP-α-D-glucose + N-methylanthranilate => N-methylanthraniloyl-β-D-glucopyranose + UDP (EC 2.4.1.-)
   no enzyme is linked to this step in the database

Genes (2): Zm00032ab031370, Zm00032ab422380

The pathway described above is: N-methylanthraniloyl-β-D-glucopyranose biosynthesis

Identifier: PWY-7463
Synonyms: N-methylanthraniloyl-β-D-glucopyranose biosynthesis
Pathway class: Phytoalexin Biosynthesis
Linked pathways: anthraniloyl-O-glucopyranose -> des-methyl avenacin A-1 biosynthesis; N-methylanthraniloyl-β-D-glucopyranose -> avenacin A-1 biosynthesis
Expected taxonomic range: Avena
Expected taxonomic range: Avena
References: PMID 16995908, 22639586, 21876149, 21443624, 20835386, 10536024, 15148404, 20040536, 23532069, 23258535

Summary (from the reference record of this pathway):
Avenacins are triterpene glucosides which act as phytoalexins and allelopathic agents conferring resistance against soil-borne pathogens and influencing the development of close neighbors [PMID 10536024, 16995908]. The occurrence of the phytoalexic avenacins appears to be restricted to the genus Avena which is an expression of a highly specialized defense biochemistry. In general, triterpenes are valued compounds with a wide range of commercial applications and because of that in the focus of metabolic engineering. One of the major goals is to re-introduce lost traits of resistance into cultivated crops [PMID 22639586]. As a general rule genes in plant biochemical pathways, unlike bacterial biochemical pathways, have been regarded as unlinked. However, the avenacin biosynthesis appears to be carried out by an avenacin biosynthetic gene cluster which implies a high degree of coordination regarding avenacin synthesis, transport and sequestration, all of which must be precisely orchestrated in time and space between different cell organelles and compartments [PMID 21876149, 15148404, 21443624, 20040536]. The formation of N-methylanthraniloyl-β-D-glucopyranose (this pathway) as acyl-donor is critical for the biosynthesis of avenacin A-1 (see avenacin A-1 biosynthesis). It has been demonstrated that the C-21 acylation of the avenacin skeleton is pivotal for the biological activity of this antimicrobial agent [PMID 20835386]. The N-methylation of anthranilate is the first step in the pathway. This reaction is catalyzed by the anthranilate N-methyltransferase (MT1) which is encoded by SAD9, a component of the avenacin biosynthetic gene cluster promoting avenacin A-1 biosynthesis [PMID 23532069]. The MT1 protein demonstrated strict affinity towards anthranilate and did not N-methylate any other anthranilate derivatives. Mutants of SAD9, i.e. sad9 were unable to produce N-methylanthranilate as shown by the purple fluorescence indicative for unmethylated anthranilate which accumulates in sad9 mutants. Co-expression of three SAD gens, i.e. SAD9 (anthranilate N-methyltransferase), SAD10 (N-methylanthranilate glucosyltransferase) and SAD7 (des-acyl avenacin A acyltransferase) demonstrated that those SAD genes are involved in consecutive steps of the acylation of avenacin and that a loss of any of them resulted in enhanced disease susceptibility of the respective mutant [PMID 23532069]. The subsequent glucosylation of N-methylanthranilate is catalyzed by two glucosyltransferases, SAD10 (UGT74H5) and UGT74H6. SAD10 appears to be included in the avenacin biosynthetic gene cluster but UGT74H6, although catalyzing the same reaction, albeit with lower efficiency, may have other or additional biochemical functions in Avena [PMID 23258535].
